A KEGG organism pathway
Organism: Blautia argi (Prokaryotes > Bacteria > Clostridia > Blautia)
Genes are placed on KEGG's reference pathway by orthology. The organism may not use every step.

Reactions:
* Digalactosylceramide => Galactosylceramide. Digalactosylceramide + H2O <=> Galactosylceramide + D-Galactose (R04019, EC 3.2.1.22). Catalysed by alpha-galactosidase: DQQ01_01735, DQQ01_06945, DQQ01_14875, DQQ01_15665, DQQ01_15745.
* Glucosylceramide => N-Acylsphingosine. Glucosylceramide + H2O <=> D-Glucose + N-Acylsphingosine (R01498, EC 3.2.1.45). Catalysed by glucosylceramidase: DQQ01_13570.
* Lactosylceramide => Glucosylceramide. Lactosylceramide + H2O <=> Glucosylceramide + D-Galactose (R03355, EC 3.2.1.23). Catalysed by beta-galactosidase: DQQ01_00215, DQQ01_01165, DQQ01_01340, DQQ01_07185, DQQ01_13900.
* Gangliotriaosylceramide-II3 sulfate => Lactosylceramide sulfate. Gangliotriaosylceramide-II3 sulfate + H2O <=> Lactosylceramide sulfate + N-Acetyl-D-galactosamine (R12963, EC 3.2.1.52). Catalysed by hexosaminidase: DQQ01_01980.
* Globoside => alpha-D-Galactosyl-(1->4)-beta-D-galactosyl-(1->4)-beta-D-glucosyl-(1<->1)-ceramide. alpha-D-Galactosyl-(1->4)-beta-D-galactosyl-(1->4)-beta-D-glucosyl-(1<->1)-ceramide + N-Acetyl-D-galactosamine <=> Globoside + H2O (R04184, EC 3.2.1.52). Catalysed by hexosaminidase: DQQ01_01980.
* alpha-D-Galactosyl-(1->4)-beta-D-galactosyl-(1->4)-beta-D-glucosyl-(1<->1)-ceramide => Lactosylceramide. alpha-D-Galactosyl-(1->4)-beta-D-galactosyl-(1->4)-beta-D-glucosyl-(1<->1)-ceramide + H2O <=> D-Galactose + Lactosylceramide (R03618, EC 3.2.1.22). Catalysed by alpha-galactosidase: DQQ01_01735, DQQ01_06945, DQQ01_14875, DQQ01_15665, DQQ01_15745.
* N-Acetyl-D-galactosaminyl-(N-acetylneuraminyl)-D-galactosyl-D-glucosylceramide => GM3. N-Acetyl-D-galactosaminyl-(N-acetylneuraminyl)-D-galactosyl-D-glucosylceramide + H2O <=> GM3 + N-Acetyl-D-galactosamine (R04586, EC 3.2.1.52). Catalysed by hexosaminidase: DQQ01_01980.
* GA2 => Lactosylceramide. GA2 + H2O <=> Lactosylceramide + N-Acetyl-D-galactosamine (R03492, EC 3.2.1.52). Catalysed by hexosaminidase: DQQ01_01980.
* D-Glucosylsphingosine => Sphingosine. D-Glucosylsphingosine + H2O <=> D-Glucose + Sphingosine (R13178, EC 3.2.1.45). Catalysed by glucosylceramidase: DQQ01_13570.

This pathway is Sphingolipid metabolism - Blautia argi.
KEGG pathway blau00600
Class: Metabolism > Lipid metabolism
